# Solute transport > carrier-mediated transport > APC superfamily > AAAP family > proline transporter (ProT)

Organism: Fragaria vesca
Source: MapMan bin assignment (PLAZA 5.0)

Genes assigned to this bin (3):
- FvH4_5g06650
- FvH4_7g23780
- FvH4_5g06641

Identifier: 24.2.3.4.3
Parent bin: Solute transport > carrier-mediated transport > APC superfamily > AAAP family
